A KEGG organism pathway
Organism: Erysipelothrix sp. HDW6C (Prokaryotes > Bacteria > other Bacillota > Erysipelothrix)
The steps and any description are KEGG's general ones. This genome's genes are matched to them by orthology.

Reactions
* Acetoacetyl-CoA => Acetyl-CoA. 2 Acetyl-CoA <=> CoA + Acetoacetyl-CoA (R00238, EC 2.3.1.9). Catalysed by acetyl-CoA C-acetyltransferase: G7062_01345.
* Enzyme N6-(dihydrolipoyl)lysine => Enzyme N6-(lipoyl)lysine. Enzyme N6-(dihydrolipoyl)lysine + NAD+ <=> Enzyme N6-(lipoyl)lysine + NADH + H+ (R07618, EC 1.8.1.4). Catalysed by dihydrolipoyl dehydrogenase: lpdA (G7062_09400).
* 4-Trimethylammoniobutanal => 4-Trimethylammoniobutanoate. 4-Trimethylammoniobutanal + NAD+ + H2O <=> 4-Trimethylammoniobutanoate + NADH + H+ (R03283, EC 1.2.1.3). Catalysed by aldehyde dehydrogenase (NAD+): G7062_01500.

Name of this pathway: Lysine degradation - Erysipelothrix sp. HDW6C
KEGG pathway erd00310
Class: Metabolism > Amino acid metabolism
